One subsystem of AGORA2 Clostridium hathewayi 12489931, a genome-scale metabolic model of Clostridium hathewayi 12489931, version 2.01: 8 reactions and 16 genes.

1. 2-Hydroxybutyrate:NAD+ Oxidoreductase, EC 1.1.1.27
   2-Hydroxybutyrate + NAD+ ⇌ 2-Oxobutanoate + H+ + NADH  (cytosol)
   Genes: g.32467.CDS.6192 or g.32467.CDS.3053
   Rhea 36374; KEGG R01000; MetaNetX MNXR94796

2. 2-Oxobutanoate formate lyase, EC 2.3.1.54
   2-Oxobutanoate + CoA → Formate + Propanoyl-CoA  (cytosol)
   Genes: g.32467.CDS.1178 or g.32467.CDS.2179 or g.32467.CDS.2603 or g.32467.CDS.5304 or g.32467.CDS.1934 or g.32467.CDS.5834 or g.32467.CDS.2131
   MetaNetX MNXR3938

3. S 2 Methyl 3 oxopropanoyl CoA pyruvate carboxyltransferase
   (S)-methylmalonyl-CoA(5-) + Pyruvate ⇌ Oxaloacetate + Propanoyl-CoA  (cytosol)
   Genes: g.32467.CDS.4844
   MetaNetX MNXR84576

4. Malonyl CoA pyruvate carboxytransferase
   Malonyl-CoA + Pyruvate ⇌ Acetyl-CoA + Oxaloacetate  (cytosol)
   Genes: g.32467.CDS.4844
   MetaNetX MNXR14578

5. Acetoacetyl Coenzyme A:Acetate Coa-Transferase, EC 6.2.1.16
   Acetoacetate + ATP + CoA → Acetoacetyl-CoA + AMP + Diphosphate  (cytosol)
   Genes: g.32467.CDS.1188
   Rhea 16120; KEGG R01357; MetaNetX MNXR95136

6. methylisocitrate lyase, EC 4.1.3.30
   (2S,3R)-3-hydroxybutane-1,2,3-tricarboxylate ⇌ Pyruvate + Succinate  (cytosol)
   Genes: g.32467.CDS.1782 or g.32467.CDS.1920
   MetaNetX MNXR3442

7. 3-Oxopropanoate:NADP+ oxidoreductase (decarboxylating, CoA-acetylating)
   CoA + 3-oxopropanoate + NADP+ ⇌ H+ + Malonyl-CoA + NADPH  (cytosol)
   Genes: g.32467.CDS.4299
   MetaNetX MNXR8994

8. Propionate kinase, EC 2.7.2.1
   ADP + Propanoyl phosphate ⇌ ATP + Propionate  (cytosol)
   Genes: g.32467.CDS.4530 or g.32467.CDS.169
   MetaNetX MNXR4375

Subsystem: Propanoate metabolism